L-cysteine biosynthesis in Hydrogenothermus marinus

Class: Amino-acid biosynthesis. Proteins placed by automatic annotation (unreviewed entries).

Sub-pathway: L-cysteine from L-serine
Step 2 of 2: cysteine synthase (EC 2.5.1.47). Genes: CLV39_1478 (A0A3M0B9I1)
  O-acetyl-L-serine + hydrogen sulfide = L-cysteine + acetate [RHEA:14829]
